Teichoic acid biosynthesis - Vibrio paracholerae
KEGG pathway vpl00552
Organism: Vibrio paracholerae (Prokaryotes > Bacteria > other Gammaproteobacteria > Vibrio)
Genes are placed on KEGG's reference pathway by orthology. The organism may not use every step.
Class: Metabolism > Glycan biosynthesis and metabolism

Teichoic acids (TAs) are a class of cell surface glycopolymers found in the cell wall of Gram-positive bacteria. They are anionic polymers consisting of glycerol phosphate (GroP) or ribitol phosphate (RboP) repeat units linked by phosphodiester bonds. There are two types of teichoic acids: wall teichoic acid (WTA), which is attached to peptidoglycan by a disaccharide linkage unit, and lipoteichoic acid (LTA), which is attached to the plasma membrane by the Glc-DAG anchor. The repat units of both WTA and LTA may further be modified by glycosyl residues and/or D-alanine esters, generating structural variations.

Reactions
  di-trans,poly-cis-Undecaprenyl diphosphate => di-trans,poly-cis-Undecaprenyl phosphate. di-trans,poly-cis-Undecaprenyl diphosphate + H2O <=> di-trans,poly-cis-Undecaprenyl phosphate + Orthophosphate (R05627, EC 3.6.1.27). Catalysed by undecaprenyl-diphosphatase: uppP (SA104470976_02201); undecaprenyl-diphosphatase: SA104470976_00339.
  UDP-N-acetyl-alpha-D-glucosamine => UDP-2-acetamido-4-dehydro-2,6-dideoxyglucose. UDP-N-acetyl-alpha-D-glucosamine <=> UDP-2-acetamido-4-dehydro-2,6-dideoxyglucose + H2O (R10266, EC 4.2.1.135). Catalysed by UDP-N-acetylglucosamine 4,6-dehydratase: capD (SA104470976_02471).

Compounds on the reference map, across all species
UDP-N-acetyl-alpha-D-glucosamine; Choline; D-Alanine; CDP-choline; Phosphatidylglycerol; CDP-glycerol; Choline phosphate; 1,2-Diacyl-sn-glycerol; CDP-ribitol; di-trans,poly-cis-Undecaprenyl diphosphate; UDP-2-acetamido-4-dehydro-2,6-dideoxyglucose; di-trans,poly-cis-Undecaprenyl phosphate; N-Acetyl-beta-D-mannosaminyl-(1->4)-N-acetyl-alpha-D-glucosaminyl-diphospho-ditrans,octacis-undecaprenol; UDP-D-glucose; UDP-D-galactose; UDP-N-acetyl-D-glucosamine; UDP-N-acetyl-D-galactosamine; UDP-N-acetyl-D-mannosamine; beta-GlcNAc-P-undecaprenol; N-Acetyl-alpha-D-glucosaminyl-diphospho-ditrans,octacis-undecaprenol; 4-O-[(2R)-1-Glycerophospho]-N-acetyl-beta-D-mannosaminyl-(1->4)-N-acetyl-alpha-D-glucosaminyl-diphospho-ditrans,octacis-undecaprenol; PolyGroP-WTA; alpha-Glycosylated WTA; Und-PP-GlcNAc-ManNAc-GroP-RboP; PolyRboP-WTA; beta-Glycosylated WTA; (Ala)1 (Glc)1 (GlcNAc)1 (Gro)1 (ManNAc)1 (Rib-ol)2 (*)1 (P)3 (PP-Und)1; (GlcNAc)1 (Gro)2 (ManNAc)1 (P)2 (PP-Und)1; (GlcNAc)1 (Gro)2 (ManNAc)1 (Rib-ol)1 (*)1 (P)3 (PP-Und)1; alpha-O-GlcNAcylated WTA; (Ala)1 (GlcNAc)2 (Gro)2 (ManNAc)1 (Rib-ol)1 (*)1 (P)3 (PP-Und)1; beta-O-GlcNAcylated WTA; (Ala)1 (GlcNAc)2 (Gro)2 (ManNAc)1 (Rib-ol)1 (*)1 (P)3 (PP-Und)1; (GlcNAc)2 (Gro)2 (ManNAc)1 (Rib-ol)1 (*)1 (P)3 (PP-Und)1; (Ala)1 (GlcNAc)2 (Gro)2 (ManNAc)1 (Rib-ol)1 (*)1 (P)3 (PP-Und)1; (Ala)1 (Glc)1 (GlcNAc)1 (Gro)2 (ManNAc)1 (*)1 (P)2 (PP-Und)1; beta-Glc-DAG; Glc2-DAG; GroP-Glc2DAG; Polyglycerolphosphate lipoteichoic acid; (DAG)1 (Glc)2 (GlcNAc)1 (Gro)2 (*)1 (P)2; (Ala)1 (DAG)1 (Glc)2 (GlcNAc)1 (Gro)2 (*)1 (P)2; alpha-Glc-DAG; GalGlc-DAG; GroP-Gal-Glc-DAG; Polyglycerolphosphate lipoteichoic acid; Und-P-Gal; (DAG)1 (Gal)2 (Glc)1 (Gro)2 (*)1 (P)2; (Ala)1 (DAG)1 (Gal)2 (Glc)1 (Gro)2 (*)1 (P)2; UDP-AATGal; (FucNAc4N)1 (PP-Und)1; (FucNAc4N)1 (Glc)1 (PP-Und)1; (FucNAc4N)1 (Glc)1 (Rib-ol)1 (P)1 (PP-Und)1; (FucNAc4N)1 (GalNAc)1 (Glc)1 (Rib-ol)1 (P)1 (PP-Und)1; (FucNAc4N)1 (GalNAc)2 (Glc)1 (Rib-ol)1 (P)1 (PP-Und)1; (Cho)1 (FucNAc4N)1 (GalNAc)2 (Glc)1 (Rib-ol)1 (P)2 (PP-Und)1; (Cho)2 (FucNAc4N)1 (GalNAc)2 (Glc)1 (Rib-ol)1 (P)3 (PP-Und)1; (Cho)4 (FucNAc4N)2 (GalNAc)4 (Glc)2 (Rib-ol)2 (*)1 (P)6 (PP-Und)1; (Cho)4 (DAG)1 (FucNAc4N)2 (GalNAc)4 (Glc)3 (Rib-ol)2 (*)1 (P)6

Related pathways
  Glycerolipid metabolism; Terpenoid backbone biosynthesis
